Lysine metabolism in Rhodoferax fermentans JCM 7819
Subsystem of EMBL GEMs Rhodoferax fermentans JCM 7819, a genome-scale metabolic model of Rhodoferax fermentans JCM 7819. It holds 16 reactions and 8 genes.
The model file names no subsystems; reactions are grouped by the subsystem or pathway that their identifiers have in BiGG, VMH, KEGG or MetaCyc, so a group may be only a fragment of its pathway.

- L-Lysine + O2 => CO2 + H+ + H2O + 5-Aminopentanamide in the cytosol. Lysine oxygenase (EC 1.13.12.2), no gene assigned.
- H2O + 5-Aminopentanamide => 5-Aminopentanoate + Ammonia in the cytosol. APENTAMAH (EC 3.5.1.30), no gene assigned.
- 2-Oxoglutarate + 5-Aminopentanoate <=> L-Glutamate + 5-Oxopentanoate in the cytosol. 5-aminopentanoate:2-oxoglutarate aminotransferase (EC 2.6.1.48), encoded by WP_078363119.1.
- L-Glutamate + 2 Oxoadipate <=> 2-Oxoglutarate + L 2 Aminoadipate in the cytosol. 2 aminoadipate transaminase (EC 2.6.1.39), no gene assigned.
- 2-Oxoglutarate + D-Lysine <=> D-Glutamate + 6-Amino-2-oxohexanoate in the cytosol. D Lysine2 oxoglutarate aminotransferase, no gene assigned.
- 6-Amino-2-oxohexanoate <=> H2O + Delta1-Piperideine-2-carboxylate in the cytosol. PPD2CSPp spontaneous cyclization reaction, no gene assigned.
- H+ + NADPH + Delta1-Piperideine-2-carboxylate => NADP+ + L-Pipecolate in the cytosol. L PipecolateNADP 2 oxidoreductase (EC 1.5.1.21), encoded by WP_078364132.1.
- O2 + L-Pipecolate => H+ + Hydrogen peroxide + 2,3,4,5-Tetrahydropyridine-2-carboxylate in the cytosol. L Pipecolateoxygen 1 6 oxidoreductase (EC 1.5.3.7), no gene assigned.
- H+ + H2O + 2,3,4,5-Tetrahydropyridine-2-carboxylate <=> L 2 Aminoadipate 6 semialdehyde in the cytosol. AAPSAS (EC 1.2.1.31, 1.4.1.18), no gene assigned.
- H2O + NAD+ + L 2 Aminoadipate 6 semialdehyde => 2 H+ + NADH + L 2 Aminoadipate in the cytosol. L-aminoadipate-semialdehyde dehydrogenase (NADH) (EC 1.2.1.31), encoded by WP_078364889.1.
- H2O + NAD+ + 5-Oxopentanoate => 2 H+ + NADH + Glutarate in the cytosol. Glutarate-semialdehyde:NAD+ oxidoreductase (EC 1.2.1.20), encoded by WP_078363124.1.
- ATP + CoA + Glutarate => ADP + Phosphate + Glutaryl-CoA in the cytosol. Glutaryl-CoA synthetase (EC 6.2.1.6), encoded by WP_078366359.1.
- FAD + H+ + Glutaryl-CoA => Crotonoyl-CoA + CO2 + FADH2 in the cytosol. Glutaryl-CoA dehydrogenase (citosol) (EC 1.3.99.7), encoded by WP_078365074.1.
- L-Lysine <=> D-Lysine in the cytosol. Lysine racemase (EC 5.1.1.9), no gene assigned.
- H+ + 2 Oxoadipate + Lipoamide => CO2 + S-Glutaryldihydrolipoamide in the cytosol. 2 Oxoadipatelipoamde 2 oxidoreductase decarboxylating and acceptor succinylating (EC 1.2.4.2), encoded by WP_078365674.1.
- CoA + S-Glutaryldihydrolipoamide => Dihydrolipoamide + Glutaryl-CoA in the cytosol. Glutaryl CoAdihydrolipoamide S succinyltransferase (EC 2.3.1.61), encoded by WP_078365675.1.